Betaine biosynthesis via choline pathway in Hansschlegelia quercus

Class: Amine and polyamine biosynthesis. Proteins placed by automatic annotation (unreviewed entries).

Sub-pathway: betaine from betaine aldehyde
Step 1 of 1: betaine-aldehyde dehydrogenase (EC 1.2.1.8); choline dehydrogenase (EC 1.1.99.1). Genes: betA (EYR15_16435, A0A4Q9G974)
  betaine aldehyde + NAD(+) + H2O = glycine betaine + NADH + 2 H(+) [RHEA:15305]
  choline + A = betaine aldehyde + AH2 [RHEA:17433]
Step 1 of 1: betaine-aldehyde dehydrogenase (EC 1.2.1.8). Genes: betB (EYR15_16430, A0A4Q9G9F8)
  betaine aldehyde + NAD(+) + H2O = glycine betaine + NADH + 2 H(+) [RHEA:15305]
  betaine aldehyde + NADP(+) + H2O = glycine betaine + NADPH + 2 H(+) [RHEA:30067]

Not placed at a step:
Other members. Genes: betI (EYR15_16410, A0A4Q9G9H0)
